MapMan bin: Chromatin organisation > DNA methylation > RNA-directed DNA methylation (RdDM) pathway > non-canonical RdDM pathway > siRNA-binding factor (AGO2)
Species: Malus domestica
Database: MapMan bin assignment (PLAZA 5.0)
Identifier: 12.5.1.15.2
Parent bin: Chromatin organisation > DNA methylation > RNA-directed DNA methylation (RdDM) pathway > non-canonical RdDM pathway

Genes assigned to this bin (3):
- MD10G1236300
- MD10G1236400
- MD05G1256100
